L-phenylalanine biosynthesis in Adlercreutzia muris

Class: Amino-acid biosynthesis. Proteins placed by automatic annotation (unreviewed entries).

Sub-pathway: phenylpyruvate from prephenate
Step 1 of 1: prephenate dehydratase (EC 4.2.1.51). Genes: pheA (F8D48_07175, A0A7C8FT94)
  prephenate + H(+) = 3-phenylpyruvate + CO2 + H2O [RHEA:21648]
